Organism: Cucumis sativus
Source: MapMan bin assignment (MapMan store resource 536)

SRP (signal recognition particle) complex (7):
csav3_1g036760, csav3_1g043340, csav3_2g013670, csav3_3g015480, csav3_4g001950, csav3_4g025830, csav3_5g030580

SRP (signal recognition particle) receptor complex (2):
csav3_2g007560, csav3_5g031410

Sec61 subcomplex (8):
csav3_1g000530, csav3_1g009720, csav3_3g007400, csav3_3g039230, csav3_3g026970, csav3_4g032990, csav3_4g008230, csav3_6g021770

Accessory component Sec62 (1):
csav3_1g042790

Accessory component Sec63 (1):
csav3_3g017580

Accessory component TPR7 (1):
csav3_4g023240

MapMan bin: Protein translocation > endoplasmic reticulum > co-translational insertion system
Identifier: 23.3.1
Parent bin: Protein translocation > endoplasmic reticulum
Child terms with annotated genes: Protein translocation > endoplasmic reticulum > co-translational insertion system > SRP (signal recognition particle) complex (7); Protein translocation > endoplasmic reticulum > co-translational insertion system > SRP (signal recognition particle) receptor complex (2); Protein translocation > endoplasmic reticulum > co-translational insertion system > Sec61 subcomplex (8); Protein translocation > endoplasmic reticulum > co-translational insertion system > accessory component Sec62 (1); Protein translocation > endoplasmic reticulum > co-translational insertion system > accessory component Sec63 (1); Protein translocation > endoplasmic reticulum > co-translational insertion system > accessory component TPR7 (1)
